Organism: Winogradskyella pacifica. Proteins placed by automatic annotation (unreviewed entries).

Sub-pathway: phenylpyruvate from prephenate
Step 1 of 1: prephenate dehydratase (EC 4.2.1.51). Genes: DFQ09_109102 (A0A3D9LMS9)
  prephenate + H(+) = 3-phenylpyruvate + CO2 + H2O [RHEA:21648]

Pathway: L-phenylalanine biosynthesis (amino-acid biosynthesis) in Winogradskyella pacifica.
